5-phospho-alpha-D-ribose 1-diphosphate biosynthesis in Loxodonta africana

Class: Metabolic intermediate biosynthesis. Proteins placed by automatic annotation (unreviewed entries).

Sub-pathway: 5-phospho-alpha-D-ribose 1-diphosphate from D-ribose 5-phosphate (route I)
Step 1 of 1: ribose-phosphate diphosphokinase (EC 2.7.6.1). Genes: ENSLAFG00000013920.3 (G3TC93)
  D-ribose 5-phosphate + ATP = 5-phospho-alpha-D-ribose 1-diphosphate + AMP + H(+) [RHEA:15609]

Not placed at a step:
Other members. Genes: PRPS1 (G3THY0), ENSLAFG00000026856.1 (G3TRT5)
